Pathway: Ovarian steroidogenesis - Vulpes vulpes (red fox)
KEGG pathway vvp04913
Organism: Vulpes vulpes (red fox) (Eukaryotes > Animals > Mammals > Carnivora)
Derived from the reference map by orthology, which does not show that the pathway is active here.
Class: Organismal Systems > Endocrine system

Interactions and regulation (reference wiring, genes placed by orthology)
  CGA/LHB activates LHCGR.
  LHCGR activates GNAS/112932169 [GNAS].
  GNAS/112932169 [GNAS] activates ADCY1 group (ADCY1, ADCY2, ADCY3, ADCY4, ADCY5, ADCY6, ADCY7, ADCY8, ADCY9) and PLA2G4D group (PLA2G4D, PLA2G4F, PLA2G4B, PLA2G4E, PLA2G4A).
  ADCY1 group activates 3',5'-Cyclic AMP.
  3',5'-Cyclic AMP activates PRKACA/PRKACB, PLA2G4D group and ACOT4.
  PRKACA/PRKACB indirectly induces expression of STAR, CYP17A1 and 112916789 [HSD3B].
  INS activates INSR.
  IGF1 activates IGF1R.
  CGA/FSHB activates FSHR.
  FSHR activates GNAS/112932169 [GNAS].
  PRKACA/PRKACB indirectly induces expression of CYP19A1, HSD17B2/112933725 [AKR1C3] and HSD17B1/HSD17B7.

Genes
  HSD17B1 (112910810): estradiol 17-beta-dehydrogenase 1 [K00044; EC 1.1.1.62]
  112916789: 3 beta-hydroxysteroid dehydrogenase/Delta 5-->4-isomerase [K00070; EC 1.1.1.145, 5.3.3.1]
  ALOX5 (112913415): arachidonate 5-lipoxygenase isoform X1 [K00461; EC 1.13.11.34]
  CYP11A1 (112917406): cholesterol side-chain cleavage enzyme, mitochondrial [K00498; EC 1.14.15.6]
  CYP17A1 (112917782): steroid 17-alpha-hydroxylase/17,20 lyase [K00512; EC 1.14.14.19, 1.14.14.32]
  ACOT4 (112927252): acyl-coenzyme A thioesterase 4 isoform X1 [K01068; EC 3.1.2.2]
  112933725: aldo-keto reductase family 1 member C1 homolog isoform X1 [K04119; EC 1.1.1.51, 1.1.1.188, 1.1.1.213, 1.1.1.357]
  FSHR (112915340): follicle-stimulating hormone receptor isoform X1 [K04247]
  LHCGR (112915393): lutropin-choriogonadotropic hormone receptor [K04248]
  PRKACA (112908063): cAMP-dependent protein kinase catalytic subunit alpha [K04345; EC 2.7.11.11]
  PRKACB (112924478): cAMP-dependent protein kinase catalytic subunit beta isoform X1 [K04345; EC 2.7.11.11]
  INS (112924140): insulin [K04526]
  INSR (112909702): insulin receptor [K04527; EC 2.7.10.1]
  GNAS (112932168): guanine nucleotide-binding protein G(s) subunit alpha isoforms XLas isoform X1 [K04632]
  112932169: neuroendocrine secretory protein 55 [K04632]
  IGF1R (112922150): insulin-like growth factor 1 receptor [K05087; EC 2.7.10.1]
  FSHB (112935018): follitropin subunit beta [K05250]
  IGF1 (112930717): insulin-like growth factor I isoform X1 [K05459]
  BMP15 (112907210): bone morphogenetic protein 15 [K05498]
  CYP1A1 (112908776): cytochrome P450 1A1 [K07408; EC 1.14.14.1]
  CYP1B1 (112935290): cytochrome P450 1B1 [K07410; EC 1.14.14.1]
  CYP2J2 (112926087): cytochrome P450 2J2 [K07418; EC 1.14.14.1, 1.14.14.73, 1.14.14.74, 1.14.14.75]
  CYP19A1 (112920063): aromatase [K07434; EC 1.14.14.14]
  ADCY1 (112911455): adenylate cyclase type 1 [K08041; EC 4.6.1.1]
  ADCY2 (112934273): adenylate cyclase type 2 [K08042; EC 4.6.1.1]
  ADCY3 (112908545): adenylate cyclase type 3 [K08043; EC 4.6.1.1]
  ADCY4 (112926558): adenylate cyclase type 4 isoform X1 [K08044; EC 4.6.1.1]
  ADCY5 (112913504): adenylate cyclase type 5 [K08045; EC 4.6.1.1]
  ADCY6 (112921089): adenylate cyclase type 6 [K08046; EC 4.6.1.1]
  ADCY7 (112929565): adenylate cyclase type 7 [K08047; EC 4.6.1.1]
  ADCY8 (112915982): adenylate cyclase type 8 isoform X1 [K08048; EC 4.6.1.1]
  ADCY9 (112923266): adenylate cyclase type 9 [K08049; EC 4.6.1.1]
  LHB (112931378): lutropin subunit beta [K08521]
  CGA (112908403): glycoprotein hormones alpha chain [K08522]
  PTGS2 (112921830): prostaglandin G/H synthase 2 [K11987; EC 1.14.99.1]
  LDLR (112908094): low-density lipoprotein receptor [K12473]
  HSD17B2 (112912332): estradiol 17-beta-dehydrogenase 2 [K13368; EC 1.1.1.62, 1.1.1.239]
  HSD17B7 (112914306): 3-keto-steroid reductase isoform X1 [K13373; EC 1.1.1.62, 1.1.1.270]
  SCARB1 (112933847): scavenger receptor class B member 1 [K13885]
  PLA2G4D (112919809): cytosolic phospholipase A2 delta [K16342; EC 3.1.1.4]
  PLA2G4F (112919810): cytosolic phospholipase A2 zeta [K16342; EC 3.1.1.4]
  PLA2G4B (112919975): cytosolic phospholipase A2 beta isoform X1 [K16342; EC 3.1.1.4]
  PLA2G4E (112919979): cytosolic phospholipase A2 epsilon [K16342; EC 3.1.1.4]
  PLA2G4A (112921831): cytosolic phospholipase A2 [K16342; EC 3.1.1.4]
  BMP6 (112920438): bone morphogenetic protein 6 [K16620]
  STAR (112916129): steroidogenic acute regulatory protein, mitochondrial [K16931]
